Starch and sucrose metabolism - Eumetopias jubatus (Steller sea lion)
KEGG pathway eju00500
Organism: Eumetopias jubatus (Steller sea lion) (Eukaryotes > Animals > Mammals > Carnivora)
The steps and any description are KEGG's general ones. This genome's genes are matched to them by orthology.
Class: Metabolism > Carbohydrate metabolism

Glycogen biosynthesis, glucose-1P => glycogen/starch (module M00854, complete in this genome)
1) D-Glucose 1-phosphate => UDP-glucose. UTP + D-Glucose 1-phosphate <=> Diphosphate + UDP-glucose (R00289, EC 2.7.7.9). Catalysed by UTP--glucose-1-phosphate uridylyltransferase: UGP2 (114201290).
2) UDP-glucose => Amylose. UDP-glucose + Amylose <=> UDP + Amylose (R00292, EC 2.4.1.11). Catalysed by glycogen synthase: GYS1 (114199538), GYS2 (114216642); glycogenin: GYG1 (114208994), GYG2 (114218101).
3) From the substrate of step 1: D-Glucose 1-phosphate => ADP-glucose. Reaction R00948. No gene is listed for this step.
4) ADP-glucose => Amylose. Reaction R02421. No gene is listed for this step.
5) Amylose <=> Starch (R02110, EC 2.4.1.18). Catalysed by 1,4-alpha-glucan branching enzyme: GBE1 (114219226).

Glycogen degradation, glycogen => glucose-6P (module M00855, complete in this genome)
1) Starch => D-Glucose 1-phosphate. Starch + Orthophosphate <=> Amylose + D-Glucose 1-phosphate (R02111, EC 2.4.1.1). Catalysed by glycogen phosphorylase: PYGL (114212728), PYGM (114220481), PYGB (114224509); glycogen debranching enzyme: AGL (114208047).
2) D-Glucose 1-phosphate <=> D-Glucose 6-phosphate (R08639, EC 5.4.2.2). Catalysed by phosphoglucomutase: PGM1 (114212096).

Further reactions
- D-Glucose => D-Glucose 6-phosphate. ATP + D-Glucose <=> ADP + D-Glucose 6-phosphate (R00299, EC 2.7.1.1, 2.7.1.2). Catalysed by hexokinase: HK3 (114208634), HK1 (114214114), HKDC1 (114214160), HK2 (114218963); glucokinase: GCK (114202278).
- D-Glucose 6-phosphate => D-Glucose. D-Glucose 6-phosphate + H2O <=> D-Glucose + Orthophosphate (R00303, EC 3.1.3.9). Catalysed by glucose-6-phosphatase: G6PC3 (114200576), G6PC1 (114201342), G6PC2 (114222728).
- alpha,alpha-Trehalose => D-Glucose. alpha,alpha-Trehalose + H2O <=> 2 D-Glucose (R00010, EC 3.2.1.28). Catalysed by alpha,alpha-trehalase: TREH (114211413).
- D-Glucose 6-phosphate <=> D-Fructose 6-phosphate (R00771, EC 5.3.1.9). Catalysed by glucose-6-phosphate isomerase: GPI (114224342).
- D-Glucose 1-phosphate => alpha-D-Glucose 1,6-bisphosphate. 3-Phospho-D-glyceroyl phosphate + D-Glucose 1-phosphate <=> 3-Phospho-D-glycerate + alpha-D-Glucose 1,6-bisphosphate (R01660, EC 2.7.1.106). Catalysed by glucose-1,6-bisphosphate synthase: PGM2L1 (114218743).
- Cellobiose => D-Glucose. Cellobiose + H2O <=> 2 D-Glucose (R00306, EC 3.2.1.21). Catalysed by beta-glucosidase: 114196607.
- Cellodextrin => Cellobiose + D-Glucose. Cellodextrin + (n-2) H2O <=> (n-2) D-Glucose + Cellobiose (R02887, EC 3.2.1.21). Catalysed by beta-glucosidase: 114196607.
- Starch => D-Glucose. Starch + H2O <=> D-Glucose + Starch (R01790, EC 3.2.1.3). Catalysed by maltase-glucoamylase: MGAM (114211793).
- Starch <=> Dextrin + Maltose (R02112, EC 3.2.1.1). Catalysed by alpha-amylase: AMY2B (114208050).
- Maltose => D-Glucose. Maltose + H2O <=> 2 D-Glucose (R00028, EC 3.2.1.20). Catalysed by maltase-glucoamylase: MGAM; lysosomal alpha-glucosidase: GAA (114216122); neutral alpha-glucosidase C: GANC (114201671).
- Dextrin => D-Glucose. Dextrin + H2O <=> D-Glucose + Dextrin (R01791, EC 3.2.1.10, 3.2.1.3). Catalysed by sucrase-isomaltase: SI (114209109); maltase-glucoamylase: MGAM.
- Maltodextrin => Maltose. Maltodextrin + H2O <=> Maltose (R11262, EC 3.2.1.1). Catalysed by alpha-amylase: AMY2B.
- UDP-glucose => D-Glucose 1-phosphate. UDP-glucose + H2O <=> UMP + D-Glucose 1-phosphate (R00287, EC 3.6.1.9). Catalysed by ectonucleotide pyrophosphatase/phosphodiesterase family member 1/3: ENPP1 (114225624), ENPP3 (114225633).
- Sucrose => D-Glucose + D-Fructose. Sucrose + H2O <=> D-Fructose + D-Glucose (R00801, EC 3.2.1.10, 3.2.1.20, 3.2.1.48). Catalysed by sucrase-isomaltase: SI; maltase-glucoamylase: MGAM; lysosomal alpha-glucosidase: GAA; neutral alpha-glucosidase C: GANC.
- D-Fructose => D-Fructose 6-phosphate. ATP + D-Fructose <=> ADP + D-Fructose 6-phosphate (R00760, EC 2.7.1.1). Catalysed by hexokinase: HK3, HK1, HKDC1, HK2.
- Isomaltose => D-Glucose. Isomaltose + H2O <=> alpha-D-Glucose + D-Glucose (R01718, EC 3.2.1.10). Catalysed by sucrase-isomaltase: SI.
- beta-D-Glucoside => D-Glucose. beta-D-Glucoside + H2O <=> D-Glucose + ROH (R03527, EC 3.2.1.21). Catalysed by beta-glucosidase: 114196607.

Other genes on the map
- PGM2 (114197194): phosphoglucomutase-2 [K15779; EC 5.4.2.2, 5.4.2.7]

Modules complete in this genome
- Glycogen degradation, glycogen => glucose-6P (M00855)
- Glycogen biosynthesis, glucose-1P => glycogen/starch (M00854)
